MapMan bin: Carbohydrate metabolism > nucleotide sugar biosynthesis > UDP-D-glucuronic acid biosynthesis > myo-inositol oxidation pathway (MIOP)
Species: Triticum dicoccoides
Database: MapMan bin assignment (PLAZA 5.0)
Identifier: 3.13.3.2
Parent bin: Carbohydrate metabolism > nucleotide sugar biosynthesis > UDP-D-glucuronic acid biosynthesis
Child terms with annotated genes: Carbohydrate metabolism > nucleotide sugar biosynthesis > UDP-D-glucuronic acid biosynthesis > myo-inositol oxidation pathway (MIOP) > myo-inositol oxygenase (2); Carbohydrate metabolism > nucleotide sugar biosynthesis > UDP-D-glucuronic acid biosynthesis > myo-inositol oxidation pathway (MIOP) > D-glucuronic acid kinase (2); Carbohydrate metabolism > nucleotide sugar biosynthesis > UDP-D-glucuronic acid biosynthesis > myo-inositol oxidation pathway (MIOP) > multifunctional UDP-monosaccharide pyrophosphorylase (2)

Carbohydrate metabolism > nucleotide sugar biosynthesis > UDP-D-glucuronic acid biosynthesis > myo-inositol oxidation pathway (MIOP) > myo-inositol oxygenase (2):
- LOC119329804 (probable inositol oxygenase)
- TRIDC7BG043780

Carbohydrate metabolism > nucleotide sugar biosynthesis > UDP-D-glucuronic acid biosynthesis > myo-inositol oxidation pathway (MIOP) > D-glucuronic acid kinase (2):
TRIDC6AG008780, TRIDC6BG013180

Carbohydrate metabolism > nucleotide sugar biosynthesis > UDP-D-glucuronic acid biosynthesis > myo-inositol oxidation pathway (MIOP) > multifunctional UDP-monosaccharide pyrophosphorylase (2):
LOC119329157, LOC119337370
